L-threonine biosynthesis in Lampropedia cohaerens

Class: Amino-acid biosynthesis. Proteins placed by automatic annotation (unreviewed entries).

Sub-pathway: L-threonine from L-aspartate
Step 1 of 5: aspartate kinase (EC 2.7.2.4). Genes: AAV94_13895 (A0A0U1PWD8)
  L-aspartate + ATP = 4-phospho-L-aspartate + ADP [RHEA:23776]
Step 2 of 5: aspartate-semialdehyde dehydrogenase (EC 1.2.1.11). Genes: asd (AAV94_05595, A0A0U1Q0N1)
  L-aspartate 4-semialdehyde + phosphate + NADP(+) = 4-phospho-L-aspartate + NADPH + H(+) [RHEA:24284]
Step 4 of 5: homoserine kinase (EC 2.7.1.39). Genes: thrB (AAV94_14190, A0A0U1PWH6)
  L-homoserine + ATP = O-phospho-L-homoserine + ADP + H(+) [RHEA:13985]

Not placed at a step:
Other members. Genes: AAV94_05820 (A0A0U1Q0N5)
